# Ether lipid metabolism - Paramisgurnus dabryanus (large-scale loach)
KEGG pathway pdab00565
Organism: Paramisgurnus dabryanus (large-scale loach) (Eukaryotes > Animals > Fishes > Cypriniformes)
Projected from a reference pathway through KEGG orthologs, so not all of it need apply to this organism.
Class: Metabolism > Lipid metabolism

[Sulfoglycolipids biosynthesis, ceramide/1-alkyl-2-acylglycerol => sulfatide/seminolipid (module M00067, complete in this genome)]
1. N-Acylsphingosine => Galactosylceramide. UDP-alpha-D-galactose + N-Acylsphingosine <=> UDP + Galactosylceramide (R01500, EC 2.4.1.47). Catalysed by ceramide galactosyltransferase: ugt8 (135761001).
2. Galactosylceramide => Sulfatide. 3'-Phosphoadenylyl sulfate + Galactosylceramide <=> Adenosine 3',5'-bisphosphate + Sulfatide (R04017, EC 2.8.2.11). Catalysed by galactosylceramide sulfotransferase: gal3st1a (135732667), gal3st1b (135739659).
3. New starting compound: 1-Alkyl-2-acylglycerol => Galactosyl-1-alkyl-2-acylglycerol. 1-Alkyl-2-acylglycerol + UDP-alpha-D-galactose <=> Galactosyl-1-alkyl-2-acylglycerol + UDP (R10804, EC 2.4.1.47). Catalysed by ceramide galactosyltransferase: ugt8.
4. Galactosyl-1-alkyl-2-acylglycerol => Seminolipid. 3'-Phosphoadenylyl sulfate + Galactosyl-1-alkyl-2-acylglycerol <=> Adenosine 3',5'-bisphosphate + Seminolipid (R10805, EC 2.8.2.11). Catalysed by galactosylceramide sulfotransferase: gal3st1a, gal3st1b.

[Further reactions]
1-(1-Alkenyl)-sn-glycero-3-phosphocholine => sn-Glycero-3-phosphocholine. 1-(1-Alkenyl)-sn-glycero-3-phosphocholine + H2O <=> Aldehyde + sn-Glycero-3-phosphocholine (R02745, EC 3.3.2.2). Catalysed by alkenylglycerophosphocholine hydrolase: tmem86a (135768287), tmem86b (135770233).
sn-Glycero-3-phosphoethanolamine => 1-(1-Alkenyl)-sn-glycero-3-phosphoethanolamine. 1-(1-Alkenyl)-sn-glycero-3-phosphoethanolamine + H2O <=> Aldehyde + sn-Glycero-3-phosphoethanolamine (R03415, EC 3.3.2.2). Catalysed by alkenylglycerophosphocholine hydrolase: tmem86a, tmem86b.
1-(1-Alkenyl)-sn-glycero-3-phosphoethanolamine => O-1-Alk-1-enyl-2-acyl-sn-glycero-3-phosphoethanolamine. Acyl-CoA + 1-(1-Alkenyl)-sn-glycero-3-phosphoethanolamine <=> CoA + O-1-Alk-1-enyl-2-acyl-sn-glycero-3-phosphoethanolamine (R04413, EC 2.3.1.121). Catalysed by lysophospholipid acyltransferase: lpcat4 (135743972).
O-1-Alk-1-enyl-2-acyl-sn-glycero-3-phosphoethanolamine => 1-(1-Alkenyl)-sn-glycero-3-phosphoethanolamine. O-1-Alk-1-enyl-2-acyl-sn-glycero-3-phosphoethanolamine + H2O <=> 1-(1-Alkenyl)-sn-glycero-3-phosphoethanolamine + Carboxylate (R07379, EC 3.1.1.4). Catalysed by secretory phospholipase A2: pla2g12b (135732797), pla2g12a (135736041), pla2g1b (135741406), pla2g3 (135745350), pla2g10 (135759295), proca1 (135771298), 135779675; cytosolic phospholipase A2: 135727169, 135727175, 135732777, 135749650, pla2g4aa (135766726), 135786519; HRAS-like suppressor 3: 135759121.
1-(1-Alkenyl)-sn-glycero-3-phosphoethanolamine => 1-(1-Alkenyl)-sn-glycerol. 1-(1-Alkenyl)-sn-glycero-3-phosphoethanolamine + H2O <=> 1-(1-Alkenyl)-sn-glycerol + Ethanolamine phosphate (R07380, EC 3.1.4.-). Catalysed by ectonucleotide pyrophosphatase/phosphodiesterase family member 6: enpp6 (135720242).
1-(1-Alkenyl)-sn-glycero-3-phosphoethanolamine => 1-(1-Alkenyl)-sn-glycero-3-phosphate. 1-(1-Alkenyl)-sn-glycero-3-phosphoethanolamine + H2O <=> 1-(1-Alkenyl)-sn-glycero-3-phosphate + Ethanolamine (R07388, EC 3.1.4.39). Catalysed by ectonucleotide pyrophosphatase/phosphodiesterase family member 2: enpp2 (135728151), enpp2l (135773774); lysophospholipase D: gdpd3b (135734582), gdpd3a (135769956), gdpd1 (135771261).
O-1-Alk-1-enyl-2-acyl-sn-glycero-3-phosphoethanolamine <=> 1-Alkenyl-2-acylglycerol. O-1-Alk-1-enyl-2-acyl-sn-glycero-3-phosphoethanolamine + CMP <=> 1-Alkenyl-2-acylglycerol + CDP-ethanolamine (R07384, EC 2.7.8.1). Catalysed by ethanolaminephosphotransferase: selenoi (135775372); choline/ethanolamine phosphotransferase: cept1b (135721056), cept1a (135730446).
O-1-Alk-1-enyl-2-acyl-sn-glycero-3-phosphoethanolamine => 2-Acyl-1-(1-alkenyl)-sn-glycero-3-phosphate. O-1-Alk-1-enyl-2-acyl-sn-glycero-3-phosphoethanolamine + H2O <=> 2-Acyl-1-(1-alkenyl)-sn-glycero-3-phosphate + Ethanolamine (R07385, EC 3.1.4.4). Catalysed by phospholipase D1/2: pld1b (135740248), pld2 (135748934), pld1a (135766851); phospholipase D3/4: 135737274, pld3 (135773352).
1-Alkyl-2-acetyl-sn-glycerol => 2-Acetyl-1-alkyl-sn-glycero-3-phosphocholine. CDP-choline + 1-Alkyl-2-acetyl-sn-glycerol <=> CMP + 2-Acetyl-1-alkyl-sn-glycero-3-phosphocholine (R04321, EC 2.7.8.2). Catalysed by diacylglycerol cholinephosphotransferase: chpt1 (135774854); choline/ethanolamine phosphotransferase: cept1b, cept1a.
2-Acetyl-1-alkyl-sn-glycero-3-phosphocholine => 1-Organyl-2-lyso-sn-glycero-3-phosphocholine. 2-Acetyl-1-alkyl-sn-glycero-3-phosphocholine + H2O <=> 1-Organyl-2-lyso-sn-glycero-3-phosphocholine + Acetate (R04452, EC 3.1.1.47). Catalysed by platelet-activating factor acetylhydrolase: pla2g7 (135749644); platelet-activating factor acetylhydrolase IB subunit alpha: pafah1b1a (135771047), pafah1b1b (135776588); platelet-activating factor acetylhydrolase IB subunit beta/gamma: pafah1b3 (135743434), pafah1b2 (135748792), 135770612.
1-Organyl-2-lyso-sn-glycero-3-phosphocholine => 2-Acetyl-1-alkyl-sn-glycero-3-phosphocholine. Acetyl-CoA + 1-Organyl-2-lyso-sn-glycero-3-phosphocholine <=> CoA + 2-Acetyl-1-alkyl-sn-glycero-3-phosphocholine (R03437, EC 2.3.1.67). Catalysed by lysophosphatidylcholine acyltransferase / lyso-PAF acetyltransferase: 135728186, lpcat2 (135749240), lpcat1 (135784075); lysophospholipid acyltransferase: lpcat4.
1-Organyl-2-lyso-sn-glycero-3-phosphocholine => 1-Radyl-2-acyl-sn-glycero-3-phosphocholine. Acyl-CoA + 1-Organyl-2-lyso-sn-glycero-3-phosphocholine <=> CoA + 1-Radyl-2-acyl-sn-glycero-3-phosphocholine (R03438, EC 2.3.1.23). Catalysed by lysophosphatidylcholine acyltransferase / lyso-PAF acetyltransferase: 135728186, lpcat2, lpcat1.
1-Radyl-2-acyl-sn-glycero-3-phosphocholine => 1-Organyl-2-lyso-sn-glycero-3-phosphocholine. 1-Radyl-2-acyl-sn-glycero-3-phosphocholine + H2O <=> 1-Organyl-2-lyso-sn-glycero-3-phosphocholine + Carboxylate (R07387, EC 3.1.1.4). Catalysed by secretory phospholipase A2: pla2g12b, pla2g12a, pla2g1b, pla2g3, pla2g10, proca1, 135779675; cytosolic phospholipase A2: 135727169, 135727175, 135732777, 135749650, pla2g4aa, 135786519; HRAS-like suppressor 3: 135759121.
2-Acyl-1-alkyl-sn-glycero-3-phosphate => 1-Alkyl-2-acylglycerol. 2-Acyl-1-alkyl-sn-glycero-3-phosphate + H2O <=> 1-Alkyl-2-acylglycerol + Orthophosphate (R04162, EC 3.1.3.4). Catalysed by phospholipid phosphatase: ppap2d (135718122), plpp2b (135729235), plpp3 (135739058), 135744067, plpp2a (135744329), 135744998, plpp1b (135752064), plpp1a (135779613).
1-Alkyl-2-acylglycerol => 1-Alkyl-2-acylglycerophosphoethanolamine. CDP-ethanolamine + 1-Alkyl-2-acylglycerol <=> CMP + 1-Alkyl-2-acylglycerophosphoethanolamine (R06364, EC 2.7.8.1). Catalysed by ethanolaminephosphotransferase: selenoi; choline/ethanolamine phosphotransferase: cept1b, cept1a.
1-Alkyl-2-acylglycerophosphoethanolamine => O-1-Alk-1-enyl-2-acyl-sn-glycero-3-phosphoethanolamine. 1-Alkyl-2-acylglycerophosphoethanolamine + 2 Ferrocytochrome b5 + Oxygen + 2 H+ <=> O-1-Alk-1-enyl-2-acyl-sn-glycero-3-phosphoethanolamine + 2 Ferricytochrome b5 + 2 H2O (R04571, EC 1.14.19.77). Catalysed by plasmanylethanolamine desaturase: peds1b (135729479), peds1a (135773620).
1-Alkyl-2-acylglycerol => 1-Radyl-2-acyl-sn-glycero-3-phosphocholine. 1-Alkyl-2-acylglycerol + CDP-choline <=> 1-Radyl-2-acyl-sn-glycero-3-phosphocholine + CMP (R07389, EC 2.7.8.2). Catalysed by diacylglycerol cholinephosphotransferase: chpt1; choline/ethanolamine phosphotransferase: cept1b, cept1a.
Acylglycerone phosphate => O-Alkylglycerone phosphate. Acylglycerone phosphate + Long-chain alcohol <=> O-Alkylglycerone phosphate + Long-chain acid anion (R04311, EC 2.5.1.26). Catalysed by alkyldihydroxyacetonephosphate synthase: agps (135782721).

[Modules complete in this genome]
Sulfoglycolipids biosynthesis, ceramide/1-alkyl-2-acylglycerol => sulfatide/seminolipid (M00067)
